# Protein homeostasis > ubiquitin-proteasome system > N-degron pathways > Ac/N-degron pathway > Doa10 E3 ubiquitin ligase complex

Organism: Marchantia polymorpha
Source: MapMan bin assignment (PLAZA 5.0)

Protein homeostasis > ubiquitin-proteasome system > N-degron pathways > Ac/N-degron pathway > Doa10 E3 ubiquitin ligase complex > E3 ubiquitin ligase component Doa10 (1):
Mapoly0082s0015

Protein homeostasis > ubiquitin-proteasome system > N-degron pathways > Ac/N-degron pathway > Doa10 E3 ubiquitin ligase complex > E2 ubiquitin-conjugating component Ubc32 (1):
Mapoly0002s0227

Protein homeostasis > ubiquitin-proteasome system > N-degron pathways > Ac/N-degron pathway > Doa10 E3 ubiquitin ligase complex > E2 ubiquitin-conjugating component Ubc33/34 (1):
- Mapoly0008s0153

Identifier: 19.2.1.1.1
Parent bin: Protein homeostasis > ubiquitin-proteasome system > N-degron pathways > Ac/N-degron pathway
Child terms with annotated genes: Protein homeostasis > ubiquitin-proteasome system > N-degron pathways > Ac/N-degron pathway > Doa10 E3 ubiquitin ligase complex > E3 ubiquitin ligase component Doa10 (1); Protein homeostasis > ubiquitin-proteasome system > N-degron pathways > Ac/N-degron pathway > Doa10 E3 ubiquitin ligase complex > E2 ubiquitin-conjugating component Ubc32 (1); Protein homeostasis > ubiquitin-proteasome system > N-degron pathways > Ac/N-degron pathway > Doa10 E3 ubiquitin ligase complex > E2 ubiquitin-conjugating component Ubc33/34 (1)
